Organism: Sorghum bicolor
Source: MapMan bin assignment (PLAZA 5.0)

Genes assigned to this bin (1):
- LOC8054304 (J domain-containing protein spf31)

MapMan bin: RNA processing > pre-mRNA splicing > U2-type-intron-specific major spliceosome > U2 small nuclear ribonucleoprotein particle (snRNP) > pre-mRNA splicing factor (SPF31)
Identifier: 16.2.1.2.7
Parent bin: RNA processing > pre-mRNA splicing > U2-type-intron-specific major spliceosome > U2 small nuclear ribonucleoprotein particle (snRNP)
